Integrin signaling - Diospyros lotus (date-plum)
KEGG pathway dlt04518
Organism: Diospyros lotus (date-plum) (Eukaryotes > Plants > Eudicots > Ebony family)
Derived from the reference map by orthology, which does not show that the pathway is active here.
Only part of this genome's gene assignments is listed here.

Interactions and regulation (reference wiring, genes placed by orthology):
Key: -> activation, -| inhibition, => induced expression, =| repressed expression, --- binding, -+- dissociation, ..> indirect effect, -/- lost interaction, ... state change.
127803286 [ILK] -| 127801789 [GSK3B] (phosphorylation)

Genes:
127801789: glycogen synthase kinase 3 beta [K03083; EC 2.7.11.26]
127792196: rac-like GTP-binding protein RAC2 [K04392]
127801569: rac-like GTP-binding protein 5 [K04392]
127802593: rac-like GTP-binding protein 5 [K04392]
127803466: rac-like GTP-binding protein ARAC1 [K04392]
127808801: rac-like GTP-binding protein 5 isoform X1 [K04392]
127814224: rac-like GTP-binding protein 5 [K04392]
127803286: integrin-linked kinase [K06272; EC 2.7.11.1]
127801836: serine/threonine-protein kinase mTOR [K07203; EC 2.7.11.1]
